A KEGG organism pathway
Organism: Pseudomonas tensinigenes (Prokaryotes > Bacteria > other Gammaproteobacteria > Pseudomonas)
Projected from a reference pathway through KEGG orthologs, so not all of it need apply to this organism.

Reaction sequence 1 (genes listed for only part of it):
Step 1: Acetyl-CoA + Oxaloacetate <=> Citrate. Citrate + CoA <=> Acetyl-CoA + H2O + Oxaloacetate (R00351, EC 2.3.3.1, 2.3.3.5). Catalysed by citrate synthase: gltA (HU718_009275); 2-methylcitrate synthase: prpC (HU718_010100).
Step 2: Citrate <=> cis-Aconitate. Citrate <=> cis-Aconitate + H2O (R01325, EC 4.2.1.3). Catalysed by aconitate hydratase 2 / 2-methylisocitrate dehydratase: acnB (HU718_012195); aconitate hydratase A / 2-methylisocitrate dehydratase: acnA (HU718_020875).
Step 3: cis-Aconitate <=> Isocitrate. Isocitrate <=> cis-Aconitate + H2O (R01900, EC 4.2.1.3). Catalysed by aconitate hydratase 2 / 2-methylisocitrate dehydratase: acnB; aconitate hydratase A / 2-methylisocitrate dehydratase: acnA.
Step 4: Isocitrate => Glyoxylate. Isocitrate <=> Succinate + Glyoxylate (R00479, EC 4.1.3.1). Catalysed by isocitrate/methylisocitrate lyase: aceA (HU718_019235).
Step 5: Acetyl-CoA + Glyoxylate <=> (S)-Malate. (S)-Malate + CoA <=> Acetyl-CoA + H2O + Glyoxylate (R00472, EC 2.3.3.9). Catalysed by malate synthase: HU718_027945.
Step 6: (S)-Malate <=> Oxaloacetate. Reaction R00342. No gene is listed for this step.

Further reactions:
Acetyl-CoA => Acetoacetyl-CoA. 2 Acetyl-CoA <=> CoA + Acetoacetyl-CoA (R00238, EC 2.3.1.9). Catalysed by acetyl-CoA C-acetyltransferase: HU718_004335, HU718_009960, HU718_011860, HU718_015680.
(R)-3-Hydroxybutanoyl-CoA => Crotonoyl-CoA. (R)-3-Hydroxybutanoyl-CoA <=> Crotonoyl-CoA + H2O (R03027, EC 4.2.1.55). Catalysed by 3-hydroxybutyryl-CoA dehydratase: HU718_023585.
(2S)-Ethylmalonyl-CoA <=> (2R)-Ethylmalonyl-CoA (R09979, EC 5.1.99.1). Catalysed by methylmalonyl-CoA/ethylmalonyl-CoA epimerase: HU718_017345.
(S)-Methylmalonyl-CoA => (R)-Methylmalonyl-CoA. (R)-Methylmalonyl-CoA <=> (S)-Methylmalonyl-CoA (R02765, EC 5.1.99.1). Catalysed by methylmalonyl-CoA/ethylmalonyl-CoA epimerase: HU718_017345.
2-Phosphoglycolate => Glycolate. 2-Phosphoglycolate + H2O <=> Glycolate + Orthophosphate (R01334, EC 3.1.3.18). Catalysed by phosphoglycolate phosphatase: HU718_001525, HU718_022395, HU718_027625.
Glycolate + Oxygen <=> Glyoxylate + Hydrogen peroxide (R00475, EC 1.1.3.15). Catalysed by glycolate dehydrogenase FAD-linked subunit: glcD (HU718_011780); glycolate dehydrogenase FAD-binding subunit: glcE (HU718_011775); glycolate dehydrogenase iron-sulfur subunit: glcF (HU718_011770).
Hydrogen peroxide => Oxygen. 2 Hydrogen peroxide <=> Oxygen + 2 H2O (R00009, EC 1.11.1.6). Catalysed by catalase: katE (HU718_001390), HU718_019575, katB (HU718_026390), HU718_027255.
Glyoxylate + L-Glutamate => 2-Oxoglutarate + Glycine. Glycine + 2-Oxoglutarate <=> Glyoxylate + L-Glutamate (R00372, EC 2.6.1.-). Catalysed by 2-aminoadipate transaminase: HU718_009830.
Glyoxylate => Glycine. L-Alanine + Glyoxylate <=> Pyruvate + Glycine (R00369, EC 2.6.1.-). Catalysed by 2-aminoadipate transaminase: HU718_009830.
Glycine => L-Serine. 5,10-Methylenetetrahydrofolate + Glycine + H2O <=> Tetrahydrofolate + L-Serine (R00945, EC 2.1.2.1). Catalysed by glycine hydroxymethyltransferase: HU718_008675, HU718_026340, HU718_028085.
Hydroxypyruvate => D-Glycerate. D-Glycerate + NAD+ <=> Hydroxypyruvate + NADH + H+ (R01388, EC 1.1.1.29, 1.1.1.81). Catalysed by glycerate dehydrogenase: HU718_025440; glyoxylate/hydroxypyruvate/2-ketogluconate reductase: HU718_005805.
Hydroxypyruvate => D-Glycerate. D-Glycerate + NADP+ <=> Hydroxypyruvate + NADPH + H+ (R01392, EC 1.1.1.79, 1.1.1.81). Catalysed by glyoxylate/hydroxypyruvate/2-ketogluconate reductase: HU718_005805.
Glycine => Ammonia. Glycine + Tetrahydrofolate + NAD+ <=> 5,10-Methylenetetrahydrofolate + Ammonia + CO2 + NADH + H+ (R01221, EC 1.4.1.27). Catalysed by glycine cleavage system P protein (glycine dehydrogenase): gcvP (HU718_023770), gcvP (HU718_029155); dihydrolipoyl dehydrogenase: lpdA (HU718_000815), lpdA (HU718_009310), lpdA (HU718_018695); glycine cleavage system T protein (aminomethyltransferase): gcvT (HU718_023780), gcvT (HU718_029165); glycine cleavage system H protein: gcvH (HU718_023765), gcvH (HU718_029160).
Glyoxylate => 2-Hydroxy-3-oxopropanoate. 2 Glyoxylate <=> 2-Hydroxy-3-oxopropanoate + CO2 (R00013, EC 4.1.1.47). Catalysed by tartronate-semialdehyde synthase: gcl (HU718_009215).
Formate <=> CO2. Formate + NAD+ <=> H+ + CO2 + NADH (R00519, EC 1.17.1.9). Catalysed by formate dehydrogenase major subunit: fdnG (HU718_014865); formate dehydrogenase iron-sulfur subunit: fdxH (HU718_014870); formate dehydrogenase subunit gamma: HU718_014875.
Glycolate <=> Glyoxylate. Glycolate + NADP+ <=> Glyoxylate + NADPH + H+ (R00465, EC 1.1.1.79). Catalysed by glyoxylate/hydroxypyruvate/2-ketogluconate reductase: HU718_005805.
Glycolate => Glyoxylate. Glycolate + Acceptor <=> Glyoxylate + Reduced acceptor (R00476, EC 1.1.99.14). Catalysed by glycolate dehydrogenase FAD-linked subunit: glcD; glycolate dehydrogenase FAD-binding subunit: glcE; glycolate dehydrogenase iron-sulfur subunit: glcF.
Glycolate <=> Glyoxylate. Glycolate + NAD+ <=> Glyoxylate + NADH + H+ (R00717, EC 1.1.1.29). Catalysed by glycerate dehydrogenase: HU718_025440.
L-Glutamate => L-Glutamine. ATP + L-Glutamate + Ammonia <=> ADP + Orthophosphate + L-Glutamine (R00253, EC 6.3.1.2). Catalysed by glutamine synthetase: glnA (HU718_002760), HU718_011835, HU718_014980, HU718_015570, HU718_018345, HU718_018455, HU718_023125, HU718_029060, HU718_029065.
Hydroxypyruvate <=> 2-Hydroxy-3-oxopropanoate (R01394, EC 5.3.1.22). Catalysed by hydroxypyruvate isomerase: hyi (HU718_009210).
D-Glycerate <=> 2-Hydroxy-3-oxopropanoate. D-Glycerate + NAD+ <=> 2-Hydroxy-3-oxopropanoate + NADH + H+ (R01745, EC 1.1.1.60). Catalysed by 2-hydroxy-3-oxopropionate reductase: HU718_009205.
D-Glycerate <=> 2-Hydroxy-3-oxopropanoate. D-Glycerate + NADP+ <=> 2-Hydroxy-3-oxopropanoate + NADPH + H+ (R01747, EC 1.1.1.60). Catalysed by 2-hydroxy-3-oxopropionate reductase: HU718_009205.
D-Glycerate => 2-Phospho-D-glycerate. D-Glycerate + ATP <=> 2-Phospho-D-glycerate + ADP (R08572, EC 2.7.1.165). Catalysed by glycerate 2-kinase: HU718_014225; glycerate 2-kinase: HU718_009200.
Acetate => Acetyl-CoA. ATP + Acetate + CoA <=> AMP + Diphosphate + Acetyl-CoA (R00235, EC 6.2.1.1). Catalysed by acetyl-CoA synthetase: HU718_015690, acs (HU718_023295), acs (HU718_026000).
4-Hydroxy-2-oxoglutarate <=> Pyruvate + Glyoxylate (R00470, EC 4.1.3.42). Catalysed by 2-dehydro-3-deoxyphosphogluconate aldolase / (4S)-4-hydroxy-2-oxoglutarate aldolase: HU718_023610.
N-Formylderivatives => Formate. N-Formyl-L-glutamate + H2O <=> Formate + L-Glutamate (R00525, EC 3.5.1.68). Catalysed by N-formylglutamate deformylase: hutG (HU718_002875).
N-Formylderivatives => Formate. 10-Formyltetrahydrofolate + H2O <=> Formate + Tetrahydrofolate (R00944, EC 3.5.1.10). Catalysed by formyltetrahydrofolate deformylase: purU (HU718_023990), purU (HU718_028060).
meso-Tartaric acid <=> 2-Hydroxy-3-oxosuccinate. meso-Tartaric acid + NAD+ <=> 2-Hydroxy-3-oxosuccinate + NADH + H+ (R02545, EC 1.1.1.93). Catalysed by tartrate dehydrogenase/decarboxylase / D-malate dehydrogenase: HU718_017695.
(R,R)-Tartaric acid <=> 2-Hydroxy-3-oxosuccinate. (R,R)-Tartaric acid + NAD+ <=> 2-Hydroxy-3-oxosuccinate + NADH + H+ (R06180, EC 1.1.1.93). Catalysed by tartrate dehydrogenase/decarboxylase / D-malate dehydrogenase: HU718_017695.

Other genes on the map:
HU718_017690: glyoxylate/hydroxypyruvate reductase

Name of this pathway: Glyoxylate and dicarboxylate metabolism - Pseudomonas tensinigenes
KEGG pathway ptz00630
Class: Metabolism > Carbohydrate metabolism

Modules complete in this genome:
Glycine cleavage system (M00621)
